Pathway: Sphingolipid metabolism - Nocardia vulneris
KEGG pathway nvu00600
Organism: Nocardia vulneris (Prokaryotes > Bacteria > Actinomycetota > Nocardia)
Derived from the reference map by orthology, which does not show that the pathway is active here.
Only part of this genome's gene assignments is listed here.
Class: Metabolism > Lipid metabolism

Reactions
  N-Acylsphingosine => Sphingosine. N-Acylsphingosine + H2O <=> Fatty acid + Sphingosine (R01494, EC 3.5.1.23). Catalysed by neutral ceramidase: V7968_11100.
  Dihydroceramide => Sphinganine. Dihydroceramide + H2O <=> Fatty acid + Sphinganine (R06518, EC 3.5.1.23). Catalysed by neutral ceramidase: V7968_11100.
  Phytoceramide => Phytosphingosine. Phytoceramide + H2O <=> Fatty acid + Phytosphingosine (R06528, EC 3.5.1.23). Catalysed by neutral ceramidase: V7968_11100.
